Organism: Saccharomyces cerevisiae

Inferred computationally, by protein orthology, from the curated human pathway; names of forms and residue numbers follow that pathway's proteins.

Steps, following the curated links (steps without a link are placed after those that make their inputs):

Step 1: GGT dimers hydrolyse APAP-SG
Equation: APAP-SG + H2O → L-Glu + APAP-CysGly
Location: cytosol
Catalyst: GGT dimers [plasma membrane], glutathione gamma-glutamate hydrolase (EC 3.4.19.13)
Where:
  APAP-SG = acetaminophen glutathione conjugate
  L-Glu = L-glutamate(1-)
  APAP-CysGly = Paracetamol-Cys-Gly conjugate
  GGT dimers = any of GGT1 dimer, GGT5 dimer, GGT7 dimer, GGT3P dimer
  GGT1 dimer = complex of GGT1(1-380) (ECM38), GGT1(381-569) (ECM38)
  GGT5 dimer = complex of GGT5(1-387) (ECM38), GGT5(388-586) (ECM38)
  GGT7 dimer = complex of GGT7(1-472) (ECM38), GGT7(473-662) (ECM38)
  GGT3P dimer = complex of GGT1(1-380) (ECM38), GGT3P(381-568) (ECM38)
Evidence (PubMed): 21712391, 8813074, 2573352, 18357469, 19463, 17924658, 9080, 23682772
Leads to: step 2

Step 2: CNDP2:2Mn2+ dimer hydrolyses APAP-CysGly
Equation: APAP-CysGly + H2O → L-glycine + APAP-Cys
Location: cytosol
Catalyst: CNDP2:2Mn2+ dimer, carboxypeptidase activity (EC 3.4.17.11)
Where:
  L-glycine = glycine zwitterion
  APAP-Cys = S-(5-acetamido-2-hydroxyphenyl)cysteine zwitterion
  CNDP2:2Mn2+ dimer = complex of 2 CNDP2 (DUG1), 4 Mn2+
Evidence (PubMed): 12473676
Leads to: step 3

Step 3: ABCC1,4,5 transport APAP-Cys,APAP-Mer from cytosol to extracellular region
Equation: ATP [cytosol] + APAP-Cys,APAP-Mer [cytosol] + H2O [cytosol] → Pi [cytosol] + ADP [cytosol] + APAP-Cys,APAP-Mer [extracellular region]
Catalyst: ABCC1,4,5 [plasma membrane], ATPase-coupled transmembrane transporter activity (EC 7.2.2)
Where:
  APAP-Cys,APAP-Mer = any of APAP-Cys, APAP-Mer
  APAP-Mer = S-(5-acetamido-2-hydroxyphenyl)-N-acetyl-L-cysteinate
  ABCC1,4,5 = any of Homologues of ABCC1, ABCC4 (YOR1)
  Homologues of ABCC1 = any of ABCC1 (BPT1), ABCC1 (YCF1)
Evidence (PubMed): 17627974

Step 4: ABCC3,ABCC4 transport APAP-GlcA, APAP-SO3
Equation: ATP [cytosol] + APAP-GlcA, APAP-SO3 [cytosol] + H2O [cytosol] → Pi [cytosol] + ADP [cytosol] + APAP-GlcA, APAP-SO3 [extracellular region]
Catalyst: ABCC3, ABCC4 [plasma membrane], ATPase-coupled transmembrane transporter activity (EC 7.2.2)
Where:
  APAP-GlcA, APAP-SO3 = any of APAP-GlcA, APAP-SO3
  APAP-GlcA = acetaminophen O-beta-D-glucosiduronate
  APAP-SO3 = paracetamol sulfate
  ABCC3, ABCC4 = any of ABCC4 (YOR1), ABCC3 (YCF1)
Evidence (PubMed): 20190787, 32472168, 23462933

Step 5: ABCC2,ABCG2 transport APAP-GlcA, APAP-SO3
Equation: ATP [cytosol] + APAP-GlcA, APAP-SO3 [cytosol] + H2O [cytosol] → Pi [cytosol] + ADP [cytosol] + APAP-GlcA, APAP-SO3 [extracellular region]
Catalyst: Homologues of ABCC2 [plasma membrane], ATPase-coupled transmembrane transporter activity (EC 7.2.2)
Where:
  Homologues of ABCC2 = any of ABCC2 (BPT1), ABCC2 (YCF1)
Evidence (PubMed): 22406294, 20190787, 23462933

Members (5): BPT1, DUG1, ECM38, YCF1, YOR1

Name of the pathway: APAP ADME
Reactome R-SCE-9753281; GO: xenobiotic metabolic process (GO:0006805)

Parent pathway: Drug ADME

Evidence (PubMed): 23719833, 34278737, 23462933, 7039926